# TGF-beta signaling pathway - Apis dorsata (giant honeybee)
KEGG pathway adr04350
Organism: Apis dorsata (giant honeybee) (Eukaryotes > Animals > Insects > Hymenoptera)
Projected from a reference pathway through KEGG orthologs, so not all of it need apply to this organism.
Only part of this genome's gene assignments is listed here.
Class: Environmental Information Processing > Signal transduction

The transforming growth factor-beta (TGF-beta) family members, which include TGF-betas, activins and bone morphogenetic proteins (BMPs), are structurally related secreted cytokines found in species ranging from worms and insects to mammals. A wide spectrum of cellular functions such as proliferation, apoptosis, differentiation and migration are regulated by TGF-beta family members. TGF-beta family member binds to the Type II receptor and recruits Type I, whereby Type II receptor phosphorylates and activates Type I. The Type I receptor, in turn, phosphorylates receptor-activated Smads ( R-Smads: Smad1, Smad2, Smad3, Smad5, and Smad8). Once phosphorylated, R-Smads associate with the co-mediator Smad, Smad4, and the heteromeric complex then translocates into the nucleus. In the nucleus, Smad complexes activate specific genes through cooperative interactions with other DNA-binding and coactivator (or co-repressor) proteins.

[Interactions and regulation (reference wiring, genes placed by orthology)]
102679965 [BMP4] activates tkv/sax.
tkv/sax activates Mad by phosphorylation.
tkv/sax binds wit and fra.
Actbeta activates tkv/sax.
sog inhibits gbb/102679965 [BMP4].
gbb/102679965 [BMP4] activates wit.
Mad activates Med.
102672327 [BAMBI] inhibits tkv/sax.
The complex of Med + Mad induces expression of emc.
rl inhibits Mad and Smox.
Smox activates Med.
MAN1 inhibits Mad and Smox.
102672327 [BAMBI] inhibits babo.
babo activates Smox by phosphorylation.
Dad inhibits Smox and Mad.
Dad binds Smurf.
Smurf inhibits babo.
Sara dissociates from Smox.
The complex of Med + Smox activates the complex of Dp + 102673706 [E2F4_5] + 102675148 [RBL1].
The complex of Dp + 102673706 [E2F4_5] + 102675148 [RBL1] represses expression of Myc.
The complex of SkpA + Cul1 + Roc1a inhibits Smox.
102675446 [SKI] binds the complex of 102677460 [NCOR1] + HDAC1 + Sin3A.
The complex of 102675446 [SKI] + 102677460 [NCOR1] + HDAC1 + Sin3A inhibits Med.
102677998 [TGIF1] inhibits Smox.
Actbeta activates put.
102672327 [BAMBI] inhibits sax.
sax activates Smox by phosphorylation.
Rho1 activates 102679764 [ROCK1].
mts/Pp2A-29B activates 102676184 [RPS6KB]/102681715 [RPS6KB] by dephosphorylation.

[Genes]
SkpA (102676796): S-phase kinase-associated protein 1 [K03094]
Cul1 (102676121): cullin-1 [K03347]
Pp2A-29B (102675491): serine/threonine-protein phosphatase 2A regulatory subunit A [K03456]
Roc1a (102681185): RING-box protein 1A isoform X1 [K03868; EC 2.3.2.32]
rl (102673404): mitogen-activated protein kinase 1 isoform X1 [K04371; EC 2.7.11.24]
Myc (102675153): Myc proto-oncogene protein [K04377]
mts (102676612): serine/threonine-protein phosphatase 2A catalytic subunit [K04382; EC 3.1.3.16]
102675162: E1A/CREB-binding protein [K04498; EC 2.3.1.48]
Med (102670710): mothers against decapentaplegic homolog 4 [K04501]
Rho1 (102675885): Ras homolog gene family, member A [K04513]
102679764: rho-associated protein kinase 1 isoform X1 [K04514; EC 2.7.11.39]
102677460: nuclear receptor co-repressor 1 [K04650]
sog (102681006): chordin [K04657]
102679965: bone morphogenetic protein 4 [K04662]
wit (102676883): bone morphogenetic protein receptor type-2 [K04671; EC 2.7.11.30]
babo (102680002): LOW QUALITY PROTEIN: TGF-beta receptor type-1-like [K04674; EC 2.7.11.30]
sax (102678177): activin receptor type-1-like [K04675; EC 2.7.11.30]
Mad (102678690): mothers against decapentaplegic homolog 1 [K04676]
Dad (102679324): mothers against decapentaplegic homolog 6 [K04677]
Smurf (102679083): E3 ubiquitin ligase SMURF1/2 [K04678; EC 2.3.2.26]
Sara (102672719): MAD, mothers against decapentaplegic interacting protein [K04679]
102675148: retinoblastoma-like protein 1 [K04681]
102673706: transcription factor E2F4/5 [K04682]
Dp (102671605): transcription factor Dp-1 [K04683]
102676184: ribosomal protein S6 kinase beta-1-like [K04688; EC 2.7.11.1]
102681715: ribosomal protein S6 kinase beta-1-like [K04688; EC 2.7.11.1]
HDAC1 (102680712): histone deacetylase 1/2 [K06067; EC 3.5.1.98]
fra (102673163): neogenin [K06766]
102672327: BMP and activin membrane-bound inhibitor [K10162]
Sin3A (102673004): paired amphipathic helix protein Sin3a [K11644]
tkv (102671092): bone morphogenetic protein receptor type-1B isoform X1 [K13578; EC 2.7.11.30]
put (102671114): activin receptor type-2B isoform X1 [K13596; EC 2.7.11.30]
gbb (102680983): bone morphogenetic protein 7 [K16621]
emc (102681957): DNA-binding protein inhibitor ID, other [K17696]
102677998: homeobox protein TGIF1 [K19383]
MAN1 (102677454): inner nuclear membrane protein Man1 [K19410]
Actbeta (102672769): inhibin beta B chain [K22687]
102673819: thrombospondin type-1 domain-containing protein 4-like isoform X2 [K23377]
102676975: LOW QUALITY PROTEIN: thrombospondin type-1 domain-containing protein 4-like [K23377]
Smox (102675929): mothers against decapentaplegic homolog 3 [K23605]
102675446: Ski oncogene [K26503]
